Dimethylallyl diphosphate biosynthesis in Enterobacter cloacae subsp. cloacae ATCC 13047

Class: Isoprenoid biosynthesis. Proteins placed by automatic annotation (unreviewed entries).

Sub-pathway: dimethylallyl diphosphate from (2E)-4-hydroxy-3-methylbutenyl diphosphate
Step 1 of 1: 4-hydroxy-3-methylbut-2-enyl diphosphate reductase (EC 1.17.7.4). Genes: ispH (ECL_00837, A0A0H3CGI4)
  isopentenyl diphosphate + 2 oxidized [2Fe-2S]-[ferredoxin] + H2O = (2E)-4-hydroxy-3-methylbut-2-enyl diphosphate + 2 reduced [2Fe-2S]-[ferredoxin] + 2 H(+) [RHEA:24488]
  dimethylallyl diphosphate + 2 oxidized [2Fe-2S]-[ferredoxin] + H2O = (2E)-4-hydroxy-3-methylbut-2-enyl diphosphate + 2 reduced [2Fe-2S]-[ferredoxin] + 2 H(+) [RHEA:24825]

Sub-pathway: dimethylallyl diphosphate from isopentenyl diphosphate
Step 1 of 1: isopentenyl-diphosphate Delta-isomerase (EC 5.3.3.2). Genes: idi (ECL_04214, A0A0H3CT39)
  isopentenyl diphosphate = dimethylallyl diphosphate [RHEA:23284]
